Organism: Streptomyces pactum. Proteins placed by automatic annotation (unreviewed entries).

Sub-pathway: L-valine from pyruvate
Step 1 of 4: acetolactate synthase (EC 2.2.1.6). Genes: B1H29_11070 (A0A1S6J6K0), B1H29_11065 (A0A1S6J6K3)
  2 pyruvate + H(+) = (2S)-2-acetolactate + CO2 [RHEA:25249]
Step 2 of 4: ketol-acid reductoisomerase (NADP(+)) (EC 1.1.1.86); ketol-acid reductoisomerase [NAD(P)(+)] (EC 1.1.1.383). Genes: ilvC (B1H29_11060, A0A1S6J6M7)
  (2R)-2,3-dihydroxy-3-methylbutanoate + NADP(+) = (2S)-2-acetolactate + NADPH + H(+) [RHEA:22068]
  (2R,3R)-2,3-dihydroxy-3-methylpentanoate + NADP(+) = (S)-2-ethyl-2-hydroxy-3-oxobutanoate + NADPH + H(+) [RHEA:13493]
Step 3 of 4: dihydroxy-acid dehydratase (EC 4.2.1.9). Genes: ilvD (B1H29_16385, A0A1S6J969)
  (2R)-2,3-dihydroxy-3-methylbutanoate = 3-methyl-2-oxobutanoate + H2O [RHEA:24809]
  (2R,3R)-2,3-dihydroxy-3-methylpentanoate = (S)-3-methyl-2-oxopentanoate + H2O [RHEA:27694]
Step 4 of 4: branched-chain-amino-acid transaminase (EC 2.6.1.42). Genes: B1H29_11015 (A0A1S6J6I9)
  L-isoleucine + 2-oxoglutarate = (S)-3-methyl-2-oxopentanoate + L-glutamate [RHEA:24801]
  L-valine + 2-oxoglutarate = 3-methyl-2-oxobutanoate + L-glutamate [RHEA:24813]
  L-leucine + 2-oxoglutarate = 4-methyl-2-oxopentanoate + L-glutamate [RHEA:18321]

Pathway: L-valine biosynthesis (amino-acid biosynthesis) in Streptomyces pactum.
